Organism: Lachnellula occidentalis. Proteins placed by automatic annotation (unreviewed entries).

Member: nitrite reductase [NAD(P)H] (EC 1.7.1.4); nitrite reductase (NADH) (EC 1.7.1.15). Genes: niiA (LOCC1_G002657, A0A8H8UKB1)
  NH4(+) + 3 NAD(+) + 2 H2O = nitrite + 3 NADH + 5 H(+) [RHEA:24628]
  NH4(+) + 3 NADP(+) + 2 H2O = nitrite + 3 NADPH + 5 H(+) [RHEA:24632]

Pathway: nitrate reduction (assimilation) (nitrogen metabolism) in Lachnellula occidentalis.
